# RNA processing > messenger ribonucleoparticle (mRNP) export > TREX/THO mRNP trafficking complex > THO subcomplex

Organism: Durio zibethinus
Source: MapMan bin assignment (PLAZA 5.0)

RNA processing > messenger ribonucleoparticle (mRNP) export > TREX/THO mRNP trafficking complex > THO subcomplex > component THOC1/HPR1 (1):
Duzib106G1787

RNA processing > messenger ribonucleoparticle (mRNP) export > TREX/THO mRNP trafficking complex > THO subcomplex > component THOC3/Tex1 (1):
Duzib170G0004

RNA processing > messenger ribonucleoparticle (mRNP) export > TREX/THO mRNP trafficking complex > THO subcomplex > component THOC5 (2):
Duzib093G1704, Duzib116G0342

RNA processing > messenger ribonucleoparticle (mRNP) export > TREX/THO mRNP trafficking complex > THO subcomplex > component THOC6 (3):
Duzib150G1545, Duzib168G0254, Duzib168G0876

RNA processing > messenger ribonucleoparticle (mRNP) export > TREX/THO mRNP trafficking complex > THO subcomplex > component THOC7 (2):
- Duzib106G0272
- Duzib177G0947

Identifier: 16.10.1.1
Parent bin: RNA processing > messenger ribonucleoparticle (mRNP) export > TREX/THO mRNP trafficking complex
Child terms with annotated genes: RNA processing > messenger ribonucleoparticle (mRNP) export > TREX/THO mRNP trafficking complex > THO subcomplex > component THOC1/HPR1 (1); RNA processing > messenger ribonucleoparticle (mRNP) export > TREX/THO mRNP trafficking complex > THO subcomplex > component THOC3/Tex1 (1); RNA processing > messenger ribonucleoparticle (mRNP) export > TREX/THO mRNP trafficking complex > THO subcomplex > component THOC5 (2); RNA processing > messenger ribonucleoparticle (mRNP) export > TREX/THO mRNP trafficking complex > THO subcomplex > component THOC6 (3); RNA processing > messenger ribonucleoparticle (mRNP) export > TREX/THO mRNP trafficking complex > THO subcomplex > component THOC7 (2)
